EMBL GEMs filamentous cyanobacterium ESFC 1: Pyrimidine metabolism
Organism: filamentous cyanobacterium ESFC 1
4 reactions and 3 genes.
The model file names no subsystems; reactions are grouped by the subsystem or pathway that their identifiers have in BiGG, VMH, KEGG or MetaCyc, so a group may be only a fragment of its pathway.

- DCMP + H+ + H2O <=> DUMP + Ammonium in the cytosol. DCMP deaminase (EC 3.5.4.12), no gene assigned.
- DUMP + H+ + 5,10-Methylenetetrahydrofolate + Nicotinamide adenine dinucleotide phosphate - reduced => DTMP + Nicotinamide adenine dinucleotide phosphate + 5,6,7,8-Tetrahydrofolate in the cytosol. Thymidylate synthase (FAD dependent) (EC 2.1.1.148), encoded by WP_018398370.1.
- CTP + H+ + H2O => Ammonium + UTP in the cytosol. DCTP deaminase (EC 3.5.4.13), encoded by WP_018398369.1.
- H+ + IDP + Phosphoenolpyruvate => ITP + Pyruvate in the cytosol. Pyruvate kinase(5) (EC 2.7.1.40), encoded by WP_038331073.1.

Genes: WP_018398369.1, WP_038331073.1, WP_018398370.1